# Vesicle trafficking > post-Golgi trafficking > target membrane fusion > regulation > regulatory protein (alpha-SNAP/SEC17)

Organism: Marchantia polymorpha
Source: MapMan bin assignment (PLAZA 5.0)

Genes assigned to this bin (2):
- Mapoly0004s0238
- Mapoly0033s0169

Identifier: 22.3.5.2.5
Parent bin: Vesicle trafficking > post-Golgi trafficking > target membrane fusion > regulation
